# Lipid metabolism > glycerolipid biosynthesis > phosphatidylcholine > choline homeostasis > choline kinase

Organism: Lotus japonicus
Source: MapMan bin assignment (PLAZA 5.0)

Genes assigned to this bin (4):
Lj2g0000915 Lj3g0008969 Lj5g0013147 LjContig00267g0024726

Identifier: 5.2.5.5.2
Parent bin: Lipid metabolism > glycerolipid biosynthesis > phosphatidylcholine > choline homeostasis
